MapMan bin: Cellular respiration > tricarboxylic acid cycle > succinate dehydrogenase complex > components > membrane-anchor component SDH3
Species: Solanum lycopersicum
Database: MapMan bin assignment (MapMan store resource 539)
Identifier: 2.3.6.1.3
Parent bin: Cellular respiration > tricarboxylic acid cycle > succinate dehydrogenase complex > components

Genes assigned to this bin (1):
- yp_009430463.1
